NADH to cytochrome bo oxidase electron transfer

Organism: Yersinia pestis CO92
Source: YPES214092Cyc 21.5 (computationally predicted pathway/genome database)

Identifier: PWY0-1335
Pathway class: Aerobic Respiration; Electron Transfer
Evidence: computational

Steps:
1. 5 H+ [in] + NADH [in] + a ubiquinone <=> 4 H+ [out] + NAD+ [in] + an ubiquinol (EC 1.6.5.3; NADH-DEHYDROG-A-RXN)
   enzyme: NADH dehydrogenase subunit B, encoded by nuoB (YPO2554)
   enzyme: NADH dehydrogenase subunit A, encoded by nuoA (YPO2555)
   enzyme: Na(+)-translocating NADH-quinone reductase subunit F, encoded by nqrF (YPO3235)
   enzyme: Na(+)-translocating NADH-quinone reductase subunit B, encoded by nqrB (YPO3239)
   enzyme: Na(+)-translocating NADH-quinone reductase subunit A, encoded by nqrA (YPO3240)
   enzyme: NADH dehydrogenase subunit N, encoded by nuoN (YPO2543)
   enzyme: NADH dehydrogenase subunit M, encoded by nuoM (YPO2544)
   enzyme: NADH dehydrogenase subunit L, encoded by nuoL (YPO2545)
   enzyme: NADH dehydrogenase subunit K, encoded by nuoK (YPO2546)
   enzyme: NADH dehydrogenase subunit J, encoded by nuoJ (YPO2547)
   enzyme: NADH dehydrogenase subunit I, encoded by nuoI (YPO2548)
   enzyme: NADH dehydrogenase subunit H, encoded by nuoH (YPO2549)
   enzyme: NADH dehydrogenase subunit G, encoded by nuoG (YPO2550)
   enzyme: NADH dehydrogenase subunit E, encoded by nuoE (YPO2552)
2. 8 H+ [in] + oxygen [in] + 2 ubiquinol => 2 H2O [in] + 2 ubiquinone + 8 H+ [out] (EC 1.10.3.10; RXN0-5268)
   enzyme: cytochrome o ubiquinol oxidase subunit III, encoded by cyoC (YPO3166)
   enzyme: cytochrome o ubiquinol oxidase subunit IV, encoded by cyoD (YPO3167)
   enzyme: cytochrome o ubiquinol oxidase subunit II, encoded by cyoA (YPO3164)
   enzyme: cytochrome O ubiquinol oxidase subunit I, encoded by cyoB (YPO3165)

Genes (18): YPO_RS13750, YPO_RS13755, nqrF, YPO_RS17105, YPO_RS17110, nuoN, nuoM, nuoL, nuoK, nuoJ, nuoI, nuoH, nuoG, nuoE, YPO_RS16770, YPO_RS16775, cyoA, cyoB
